Ascorbate and aldarate metabolism - Acidipropionibacterium jensenii
KEGG pathway aji00053
Organism: Acidipropionibacterium jensenii (Prokaryotes > Bacteria > Actinomycetota > Acidipropionibacterium)
Genes are placed on KEGG's reference pathway by orthology. The organism may not use every step.
Only part of this genome's gene assignments is listed here.
Class: Metabolism > Carbohydrate metabolism

Reactions
* UDP-glucose => UDP-glucuronate. UDP-glucose + H2O + 2 NAD+ <=> UDP-glucuronate + 2 NADH + 2 H+ (R00286, EC 1.1.1.22). Catalysed by UDPglucose 6-dehydrogenase: C0Z10_09290.
* L-Ribulose 5-phosphate <=> D-Xylulose 5-phosphate (R05850, EC 5.1.3.4). Catalysed by L-ribulose-5-phosphate 4-epimerase: C0Z10_09125.
